Organism: Amborella trichopoda
Source: MapMan bin assignment (PLAZA 5.0)

Genes assigned to this bin (2):
- ATR0665G595
- ATR0564G372

MapMan bin: Cellular respiration > oxidative phosphorylation > NADH dehydrogenase complex > module N (electron input) > component NQO1
Identifier: 2.4.1.1.1
Parent bin: Cellular respiration > oxidative phosphorylation > NADH dehydrogenase complex > module N (electron input)
